Protein homeostasis > protein quality control > smallHsp holdase chaperone activities > class-C-V protein
Allium sativum, MapMan bin assignment (PLAZA 5.0)

Identifier: 19.1.8.5
Parent bin: Protein homeostasis > protein quality control > smallHsp holdase chaperone activities

Genes assigned to this bin (2):
- Asa4G03797
- Asa4G03801
